Organism: Davidia involucrata
Source: MapMan bin assignment (PLAZA 5.0)

Genes assigned to this bin (5):
Dinv25457, Dinv25456, Dinv04480, Dinv15923, Dinv15917

MapMan bin: Lipid metabolism > sphingolipid biosynthesis > sphingosine transfer protein
Identifier: 5.4.7
Parent bin: Lipid metabolism > sphingolipid biosynthesis
